Organism: Oryza longistaminata
Source: PlantRegMap (part 1 of 3)
Method: promoter scan with the factor's binding motif, no further support

Genes with the motif in their promoter (3773):
AMDW01007546.1_FG001, AMDW01007556.1_FG001, AMDW01007878.1_FG001, AMDW01009000.1_FG001, AMDW01011792.1_FG001, AMDW01018663.1_FG001, AMDW01018958.1_FG001, AMDW01020448.1_FG001, AMDW01022050.1_FG001, AMDW01022877.1_FG001, AMDW01023279.1_FG001, AMDW01024097.1_FG001, AMDW01024303.1_FG001, AMDW01024440.1_FG001, AMDW01025096.1_FG001, AMDW01025374.1_FG001, AMDW01025737.1_FG001, AMDW01026580.1_FG001, AMDW01027105.1_FG001, AMDW01028701.1_FG001, AMDW01028761.1_FG001, AMDW01028958.1_FG001, AMDW01029694.1_FG001, AMDW01030231.1_FG001, AMDW01030444.1_FG001,
AMDW01030693.1_FG001, AMDW01031071.1_FG001, AMDW01031163.1_FG001, AMDW01031670.1_FG001, AMDW01032955.1_FG001, AMDW01033098.1_FG001, AMDW01033184.1_FG001, AMDW01033394.1_FG001, AMDW01033779.1_FG001, AMDW01034137.1_FG001, AMDW01034354.1_FG001, AMDW01034360.1_FG001, AMDW01034761.1_FG001, AMDW01034960.1_FG001, AMDW01034981.1_FG001, AMDW01035567.1_FG001, AMDW01035864.1_FG001, AMDW01035874.1_FG001, AMDW01035898.1_FG001, AMDW01036071.1_FG001, AMDW01036462.1_FG001, AMDW01036480.1_FG001, AMDW01036755.1_FG001, AMDW01036967.1_FG001, AMDW01037091.1_FG001,
AMDW01037095.1_FG001, AMDW01037358.1_FG001, AMDW01037994.1_FG001, AMDW01038392.1_FG001, AMDW01038592.1_FG001, AMDW01038789.1_FG001, AMDW01038795.1_FG001, AMDW01038929.1_FG001, AMDW01039071.1_FG001, AMDW01039311.1_FG001, AMDW01039323.1_FG001, AMDW01039457.1_FG001, AMDW01039682.1_FG001, AMDW01039689.1_FG001, AMDW01039708.1_FG001, AMDW01040004.1_FG001, AMDW01040200.1_FG001, AMDW01040230.1_FG001, AMDW01040308.1_FG001, AMDW01040349.1_FG001, AMDW01040382.1_FG001, AMDW01040574.1_FG001, AMDW01040641.1_FG001, AMDW01040643.1_FG001, AMDW01040672.1_FG001,
AMDW01040750.1_FG001, AMDW01040776.1_FG001, AMDW01040862.1_FG001, AMDW01040874.1_FG001, AMDW01040898.1_FG001, AMDW01044962.1_FG001, AMDW01052438.1_FG001, AMDW01053035.1_FG001, AMDW01055087.1_FG001, AMDW01055108.1_FG001, AMDW01059853.1_FG001, AMDW01061778.1_FG001, AMDW01065939.1_FG001, AMDW01067495.1_FG001, AMDW01067886.1_FG001, AMDW01068231.1_FG001, AMDW01068966.1_FG001, AMDW01069833.1_FG001, AMDW01073166.1_FG001, AMDW01075974.1_FG001, AMDW01108086.1_FG001, AMDW01112260.1_FG003, AMDW01117509.1_FG001, AMDW01121332.1_FG001, AMDW01126071.1_FG002,
KN538681.1_FG002, KN538681.1_FG008, KN538681.1_FG009, KN538681.1_FG010, KN538681.1_FG017, KN538681.1_FG020, KN538681.1_FG024, KN538681.1_FG060, KN538681.1_FG062, KN538681.1_FG067, KN538681.1_FG070, KN538681.1_FG097, KN538681.1_FG098, KN538681.1_FG102, KN538681.1_FG104, KN538681.1_FG135, KN538681.1_FG137, KN538681.1_FG141, KN538681.1_FG165, KN538681.1_FG180, KN538681.1_FG208, KN538681.1_FG217, KN538681.1_FG226, KN538681.1_FG270, KN538681.1_FG291,
KN538682.1_FG024, KN538682.1_FG062, KN538682.1_FG064, KN538682.1_FG074, KN538682.1_FG126, KN538682.1_FG183, KN538682.1_FG200, KN538682.1_FG204, KN538682.1_FG205, KN538682.1_FG206, KN538682.1_FG218, KN538682.1_FG220, KN538682.1_FG253, KN538682.1_FG258, KN538682.1_FG261, KN538682.1_FG274, KN538683.1_FG007, KN538683.1_FG008, KN538683.1_FG012, KN538683.1_FG027, KN538683.1_FG028, KN538683.1_FG034, KN538683.1_FG035, KN538683.1_FG038, KN538683.1_FG040,
KN538683.1_FG070, KN538683.1_FG076, KN538683.1_FG080, KN538683.1_FG106, KN538683.1_FG137, KN538683.1_FG139, KN538683.1_FG179, KN538684.1_FG008, KN538684.1_FG009, KN538684.1_FG018, KN538684.1_FG047, KN538684.1_FG053, KN538684.1_FG060, KN538684.1_FG061, KN538684.1_FG062, KN538684.1_FG063, KN538684.1_FG066, KN538684.1_FG091, KN538684.1_FG185, KN538684.1_FG189, KN538684.1_FG192, KN538684.1_FG199, KN538684.1_FG201, KN538684.1_FG202, KN538684.1_FG203,
KN538684.1_FG206, KN538685.1_FG006, KN538685.1_FG041, KN538685.1_FG045, KN538685.1_FG074, KN538685.1_FG100, KN538685.1_FG115, KN538685.1_FG144, KN538685.1_FG153, KN538686.1_FG001, KN538686.1_FG003, KN538686.1_FG006, KN538686.1_FG015, KN538686.1_FG048, KN538686.1_FG057, KN538686.1_FG080, KN538686.1_FG092, KN538686.1_FG093, KN538686.1_FG127, KN538686.1_FG139, KN538686.1_FG161, KN538686.1_FG163, KN538686.1_FG179, KN538687.1_FG005, KN538687.1_FG013,
KN538687.1_FG017, KN538687.1_FG021, KN538687.1_FG058, KN538687.1_FG097, KN538687.1_FG137, KN538687.1_FG148, KN538687.1_FG195, KN538687.1_FG200, KN538687.1_FG201, KN538688.1_FG042, KN538688.1_FG044, KN538688.1_FG045, KN538688.1_FG053, KN538688.1_FG064, KN538688.1_FG107, KN538688.1_FG144, KN538688.1_FG147, KN538688.1_FG149, KN538688.1_FG150, KN538688.1_FG186, KN538688.1_FG190, KN538688.1_FG194, KN538689.1_FG016, KN538689.1_FG049, KN538689.1_FG050,
KN538689.1_FG057, KN538689.1_FG058, KN538689.1_FG077, KN538689.1_FG080, KN538689.1_FG109, KN538690.1_FG004, KN538690.1_FG031, KN538690.1_FG033, KN538690.1_FG045, KN538690.1_FG046, KN538690.1_FG071, KN538690.1_FG082, KN538690.1_FG087, KN538690.1_FG134, KN538690.1_FG135, KN538691.1_FG014, KN538691.1_FG019, KN538691.1_FG045, KN538691.1_FG050, KN538691.1_FG056, KN538691.1_FG064, KN538691.1_FG094, KN538691.1_FG095, KN538691.1_FG102, KN538691.1_FG106,
KN538691.1_FG140, KN538691.1_FG141, KN538691.1_FG149, KN538692.1_FG008, KN538692.1_FG011, KN538692.1_FG012, KN538692.1_FG045, KN538692.1_FG061, KN538692.1_FG070, KN538692.1_FG113, KN538692.1_FG118, KN538693.1_FG005, KN538693.1_FG006, KN538693.1_FG007, KN538693.1_FG015, KN538693.1_FG054, KN538693.1_FG062, KN538693.1_FG081, KN538694.1_FG012, KN538694.1_FG013, KN538694.1_FG034, KN538694.1_FG035, KN538694.1_FG083, KN538695.1_FG001, KN538695.1_FG006,
KN538695.1_FG010, KN538695.1_FG013, KN538695.1_FG044, KN538695.1_FG046, KN538695.1_FG063, KN538695.1_FG072, KN538695.1_FG106, KN538696.1_FG010, KN538696.1_FG016, KN538696.1_FG019, KN538696.1_FG046, KN538696.1_FG051, KN538696.1_FG052, KN538696.1_FG053, KN538696.1_FG059, KN538696.1_FG089, KN538696.1_FG090, KN538696.1_FG117, KN538696.1_FG118, KN538697.1_FG004, KN538697.1_FG039, KN538697.1_FG045, KN538697.1_FG079, KN538698.1_FG002, KN538698.1_FG007,
KN538698.1_FG012, KN538698.1_FG031, KN538698.1_FG036, KN538698.1_FG039, KN538698.1_FG083, KN538699.1_FG007, KN538699.1_FG033, KN538699.1_FG035, KN538699.1_FG051, KN538699.1_FG081, KN538699.1_FG083, KN538699.1_FG084, KN538699.1_FG087, KN538700.1_FG004, KN538700.1_FG005, KN538700.1_FG008, KN538700.1_FG032, KN538700.1_FG035, KN538700.1_FG036, KN538700.1_FG039, KN538700.1_FG041, KN538700.1_FG044, KN538700.1_FG052, KN538700.1_FG053, KN538700.1_FG054,
KN538700.1_FG089, KN538700.1_FG095, KN538700.1_FG097, KN538701.1_FG001, KN538701.1_FG003, KN538701.1_FG007, KN538701.1_FG035, KN538701.1_FG046, KN538701.1_FG048, KN538701.1_FG060, KN538701.1_FG102, KN538702.1_FG008, KN538702.1_FG013, KN538702.1_FG014, KN538702.1_FG062, KN538702.1_FG067, KN538702.1_FG080, KN538703.1_FG005, KN538703.1_FG007, KN538703.1_FG017, KN538703.1_FG052, KN538703.1_FG056, KN538703.1_FG090, KN538703.1_FG093, KN538703.1_FG098,
KN538705.1_FG006, KN538705.1_FG007, KN538705.1_FG046, KN538705.1_FG047, KN538705.1_FG057, KN538705.1_FG059, KN538705.1_FG061, KN538706.1_FG001, KN538706.1_FG005, KN538706.1_FG006, KN538706.1_FG021, KN538706.1_FG022, KN538707.1_FG001, KN538707.1_FG005, KN538707.1_FG009, KN538707.1_FG023, KN538707.1_FG025, KN538707.1_FG033, KN538707.1_FG050, KN538707.1_FG052, KN538707.1_FG062, KN538708.1_FG009, KN538708.1_FG016, KN538708.1_FG041, KN538708.1_FG093,
KN538709.1_FG044, KN538709.1_FG051, KN538709.1_FG064, KN538709.1_FG093, KN538709.1_FG095, KN538709.1_FG100, KN538709.1_FG102, KN538709.1_FG106, KN538710.1_FG008, KN538710.1_FG010, KN538710.1_FG039, KN538710.1_FG044, KN538710.1_FG058, KN538710.1_FG105, KN538711.1_FG001, KN538711.1_FG002, KN538711.1_FG004, KN538711.1_FG007, KN538711.1_FG008, KN538711.1_FG010, KN538711.1_FG012, KN538711.1_FG014, KN538711.1_FG015, KN538711.1_FG044, KN538711.1_FG047,
KN538711.1_FG051, KN538711.1_FG055, KN538711.1_FG057, KN538711.1_FG062, KN538711.1_FG063, KN538711.1_FG097, KN538712.1_FG014, KN538712.1_FG015, KN538712.1_FG055, KN538712.1_FG067, KN538712.1_FG105, KN538712.1_FG108, KN538713.1_FG007, KN538713.1_FG014, KN538713.1_FG056, KN538713.1_FG081, KN538713.1_FG101, KN538713.1_FG106, KN538714.1_FG001, KN538714.1_FG005, KN538714.1_FG009, KN538714.1_FG014, KN538714.1_FG037, KN538714.1_FG045, KN538714.1_FG050,
KN538714.1_FG069, KN538714.1_FG070, KN538715.1_FG013, KN538715.1_FG015, KN538715.1_FG020, KN538715.1_FG022, KN538715.1_FG024, KN538715.1_FG025, KN538715.1_FG055, KN538715.1_FG059, KN538715.1_FG064, KN538715.1_FG067, KN538716.1_FG035, KN538717.1_FG004, KN538717.1_FG009, KN538717.1_FG012, KN538717.1_FG051, KN538717.1_FG057, KN538717.1_FG073, KN538717.1_FG080, KN538717.1_FG090, KN538718.1_FG006, KN538718.1_FG010, KN538718.1_FG018, KN538718.1_FG022,
KN538718.1_FG051, KN538718.1_FG064, KN538718.1_FG097, KN538718.1_FG105, KN538719.1_FG002, KN538719.1_FG003, KN538719.1_FG004, KN538719.1_FG007, KN538719.1_FG012, KN538719.1_FG016, KN538719.1_FG037, KN538720.1_FG009, KN538721.1_FG006, KN538721.1_FG007, KN538721.1_FG010, KN538721.1_FG014, KN538721.1_FG018, KN538721.1_FG021, KN538721.1_FG022, KN538721.1_FG049, KN538721.1_FG057, KN538721.1_FG059, KN538721.1_FG061, KN538721.1_FG063, KN538721.1_FG065,
KN538721.1_FG067, KN538721.1_FG070, KN538722.1_FG002, KN538722.1_FG003, KN538722.1_FG037, KN538722.1_FG040, KN538723.1_FG002, KN538723.1_FG005, KN538723.1_FG009, KN538723.1_FG010, KN538723.1_FG065, KN538723.1_FG098, KN538724.1_FG042, KN538724.1_FG047, KN538724.1_FG049, KN538724.1_FG053, KN538724.1_FG100, KN538725.1_FG003, KN538725.1_FG009, KN538725.1_FG011, KN538725.1_FG015, KN538725.1_FG017, KN538725.1_FG019, KN538725.1_FG048, KN538725.1_FG049,
KN538725.1_FG060, KN538725.1_FG067, KN538725.1_FG102, KN538725.1_FG106, KN538726.1_FG005, KN538726.1_FG006, KN538726.1_FG012, KN538726.1_FG014, KN538726.1_FG036, KN538726.1_FG037, KN538726.1_FG039, KN538726.1_FG042, KN538726.1_FG043, KN538726.1_FG044, KN538726.1_FG048, KN538726.1_FG051, KN538726.1_FG053, KN538726.1_FG094, KN538727.1_FG003, KN538727.1_FG013, KN538727.1_FG040, KN538727.1_FG046, KN538728.1_FG003, KN538728.1_FG004, KN538728.1_FG008,
KN538728.1_FG030, KN538728.1_FG079, KN538729.1_FG002, KN538729.1_FG003, KN538729.1_FG024, KN538729.1_FG029, KN538730.1_FG008, KN538730.1_FG045, KN538730.1_FG047, KN538731.1_FG001, KN538731.1_FG009, KN538731.1_FG033, KN538731.1_FG039, KN538731.1_FG066, KN538731.1_FG069, KN538731.1_FG070, KN538732.1_FG005, KN538732.1_FG007, KN538732.1_FG029, KN538732.1_FG030, KN538733.1_FG003, KN538733.1_FG005, KN538733.1_FG008, KN538733.1_FG013, KN538733.1_FG024,
KN538733.1_FG056, KN538733.1_FG062, KN538734.1_FG001, KN538734.1_FG030, KN538735.1_FG008, KN538735.1_FG013, KN538735.1_FG019, KN538735.1_FG022, KN538735.1_FG049, KN538735.1_FG053, KN538736.1_FG006, KN538736.1_FG008, KN538736.1_FG012, KN538736.1_FG018, KN538736.1_FG019, KN538736.1_FG052, KN538737.1_FG003, KN538737.1_FG007, KN538737.1_FG013, KN538737.1_FG015, KN538737.1_FG040, KN538737.1_FG054, KN538738.1_FG006, KN538738.1_FG010, KN538738.1_FG024,
KN538738.1_FG028, KN538738.1_FG030, KN538738.1_FG035, KN538739.1_FG001, KN538739.1_FG004, KN538739.1_FG005, KN538739.1_FG010, KN538739.1_FG042, KN538739.1_FG045, KN538739.1_FG051, KN538740.1_FG002, KN538740.1_FG011, KN538740.1_FG043, KN538740.1_FG052, KN538741.1_FG001, KN538741.1_FG003, KN538741.1_FG008, KN538741.1_FG009, KN538742.1_FG005, KN538742.1_FG009, KN538742.1_FG010, KN538742.1_FG011, KN538742.1_FG013, KN538742.1_FG060, KN538743.1_FG002,
KN538743.1_FG003, KN538743.1_FG004, KN538743.1_FG010, KN538743.1_FG050, KN538744.1_FG003, KN538744.1_FG029, KN538744.1_FG032, KN538744.1_FG037, KN538745.1_FG004, KN538745.1_FG007, KN538745.1_FG013, KN538745.1_FG014, KN538745.1_FG018, KN538745.1_FG019, KN538745.1_FG020, KN538745.1_FG026, KN538745.1_FG075, KN538745.1_FG080, KN538745.1_FG084, KN538745.1_FG087, KN538746.1_FG009, KN538746.1_FG010, KN538746.1_FG036, KN538747.1_FG004, KN538747.1_FG010,
KN538747.1_FG012, KN538747.1_FG028, KN538747.1_FG041, KN538748.1_FG003, KN538748.1_FG032, KN538749.1_FG004, KN538749.1_FG040, KN538749.1_FG046, KN538750.1_FG018, KN538750.1_FG053, KN538751.1_FG017, KN538752.1_FG007, KN538752.1_FG015, KN538752.1_FG066, KN538753.1_FG003, KN538753.1_FG010, KN538753.1_FG051, KN538753.1_FG055, KN538754.1_FG003, KN538754.1_FG004, KN538754.1_FG008, KN538754.1_FG010, KN538754.1_FG029, KN538754.1_FG035, KN538755.1_FG002,
KN538755.1_FG004, KN538755.1_FG007, KN538755.1_FG010, KN538755.1_FG023, KN538755.1_FG031, KN538755.1_FG040, KN538756.1_FG010, KN538756.1_FG012, KN538756.1_FG013, KN538756.1_FG014, KN538756.1_FG018, KN538756.1_FG021, KN538756.1_FG053, KN538756.1_FG062, KN538756.1_FG072, KN538756.1_FG073, KN538757.1_FG004, KN538757.1_FG007, KN538757.1_FG010, KN538757.1_FG043, KN538758.1_FG003, KN538758.1_FG005, KN538758.1_FG009, KN538758.1_FG010, KN538758.1_FG019,
KN538758.1_FG044, KN538758.1_FG050, KN538759.1_FG003, KN538759.1_FG006, KN538759.1_FG023, KN538759.1_FG026, KN538759.1_FG031, KN538760.1_FG007, KN538760.1_FG049, KN538760.1_FG059, KN538761.1_FG002, KN538761.1_FG011, KN538761.1_FG040, KN538761.1_FG042, KN538762.1_FG013, KN538763.1_FG006, KN538763.1_FG008, KN538763.1_FG016, KN538763.1_FG033, KN538764.1_FG010, KN538765.1_FG006, KN538765.1_FG007, KN538765.1_FG010, KN538765.1_FG016, KN538765.1_FG041,
KN538765.1_FG061, KN538766.1_FG008, KN538766.1_FG009, KN538766.1_FG014, KN538766.1_FG045, KN538767.1_FG006, KN538767.1_FG008, KN538767.1_FG034, KN538768.1_FG003, KN538768.1_FG005, KN538768.1_FG010, KN538768.1_FG013, KN538768.1_FG044, KN538768.1_FG051, KN538768.1_FG053, KN538769.1_FG003, KN538769.1_FG004, KN538769.1_FG005, KN538769.1_FG007, KN538769.1_FG011, KN538769.1_FG025, KN538769.1_FG030, KN538769.1_FG034, KN538769.1_FG039, KN538770.1_FG031,
KN538770.1_FG034, KN538771.1_FG006, KN538771.1_FG010, KN538771.1_FG011, KN538771.1_FG044, KN538771.1_FG047, KN538771.1_FG048, KN538773.1_FG006, KN538773.1_FG042, KN538773.1_FG045, KN538774.1_FG004, KN538774.1_FG008, KN538774.1_FG011, KN538774.1_FG044, KN538775.1_FG008, KN538775.1_FG038, KN538776.1_FG009, KN538776.1_FG010, KN538776.1_FG016, KN538777.1_FG003, KN538777.1_FG004, KN538777.1_FG010, KN538777.1_FG011, KN538777.1_FG013, KN538777.1_FG015,
KN538777.1_FG016, KN538777.1_FG018, KN538777.1_FG019, KN538777.1_FG020, KN538777.1_FG023, KN538778.1_FG001, KN538778.1_FG002, KN538778.1_FG005, KN538778.1_FG007, KN538778.1_FG015, KN538778.1_FG042, KN538778.1_FG054, KN538778.1_FG055, KN538778.1_FG056, KN538778.1_FG059, KN538779.1_FG021, KN538780.1_FG011, KN538780.1_FG014, KN538780.1_FG017, KN538780.1_FG018, KN538781.1_FG001, KN538781.1_FG005, KN538781.1_FG006, KN538781.1_FG014, KN538781.1_FG039,
KN538781.1_FG055, KN538782.1_FG002, KN538782.1_FG010, KN538782.1_FG030, KN538783.1_FG002, KN538783.1_FG005, KN538783.1_FG007, KN538783.1_FG011, KN538783.1_FG027, KN538783.1_FG031, KN538783.1_FG040, KN538784.1_FG004, KN538784.1_FG011, KN538784.1_FG012, KN538784.1_FG027, KN538784.1_FG030, KN538785.1_FG007, KN538785.1_FG009, KN538785.1_FG016, KN538785.1_FG053, KN538786.1_FG011, KN538786.1_FG014, KN538787.1_FG006, KN538788.1_FG003, KN538788.1_FG004,
KN538788.1_FG020, KN538788.1_FG023, KN538788.1_FG024, KN538789.1_FG004, KN538789.1_FG023, KN538789.1_FG028, KN538790.1_FG002, KN538790.1_FG003, KN538791.1_FG010, KN538791.1_FG016, KN538791.1_FG040, KN538791.1_FG046, KN538791.1_FG051, KN538792.1_FG005, KN538792.1_FG008, KN538793.1_FG005, KN538793.1_FG033, KN538794.1_FG033, KN538794.1_FG040, KN538794.1_FG046, KN538795.1_FG003, KN538795.1_FG004, KN538795.1_FG011, KN538795.1_FG012, KN538796.1_FG019,
KN538796.1_FG026, KN538796.1_FG033, KN538797.1_FG003, KN538797.1_FG007, KN538797.1_FG010, KN538797.1_FG011, KN538797.1_FG017, KN538797.1_FG039, KN538798.1_FG017, KN538798.1_FG024, KN538799.1_FG003, KN538799.1_FG006, KN538799.1_FG034, KN538799.1_FG040, KN538800.1_FG004, KN538801.1_FG015, KN538801.1_FG016, KN538801.1_FG025, KN538802.1_FG004, KN538802.1_FG005, KN538803.1_FG009, KN538803.1_FG032, KN538804.1_FG033, KN538805.1_FG013, KN538805.1_FG035,
KN538806.1_FG003, KN538806.1_FG009, KN538806.1_FG010, KN538806.1_FG050, KN538806.1_FG055, KN538807.1_FG010, KN538807.1_FG011, KN538807.1_FG018, KN538807.1_FG043, KN538807.1_FG048, KN538808.1_FG001, KN538808.1_FG004, KN538808.1_FG015, KN538808.1_FG016, KN538808.1_FG034, KN538808.1_FG036, KN538808.1_FG040, KN538809.1_FG002, KN538809.1_FG014, KN538809.1_FG016, KN538810.1_FG002, KN538810.1_FG008, KN538810.1_FG025, KN538810.1_FG027, KN538811.1_FG005,
KN538811.1_FG027, KN538811.1_FG028, KN538812.1_FG002, KN538812.1_FG041, KN538812.1_FG044, KN538812.1_FG047, KN538812.1_FG048, KN538813.1_FG001, KN538813.1_FG003, KN538813.1_FG006, KN538813.1_FG008, KN538813.1_FG009, KN538813.1_FG013, KN538813.1_FG020, KN538813.1_FG050, KN538813.1_FG060, KN538813.1_FG063, KN538813.1_FG068, KN538814.1_FG004, KN538814.1_FG007, KN538814.1_FG011, KN538814.1_FG013, KN538814.1_FG014, KN538814.1_FG048, KN538814.1_FG051,
KN538815.1_FG002, KN538815.1_FG004, KN538815.1_FG008, KN538815.1_FG014, KN538815.1_FG037, KN538816.1_FG039, KN538817.1_FG005, KN538817.1_FG009, KN538817.1_FG011, KN538817.1_FG041, KN538818.1_FG012, KN538818.1_FG016, KN538819.1_FG008, KN538819.1_FG009, KN538819.1_FG011, KN538819.1_FG028, KN538819.1_FG029, KN538819.1_FG031, KN538819.1_FG032, KN538819.1_FG045, KN538820.1_FG001, KN538820.1_FG005, KN538821.1_FG010, KN538821.1_FG040, KN538821.1_FG045,
KN538822.1_FG013, KN538822.1_FG043, KN538823.1_FG003, KN538823.1_FG004, KN538823.1_FG011, KN538823.1_FG036, KN538824.1_FG014, KN538824.1_FG017, KN538825.1_FG002, KN538825.1_FG017, KN538825.1_FG022, KN538826.1_FG004, KN538826.1_FG005, KN538826.1_FG007, KN538826.1_FG017, KN538826.1_FG020, KN538826.1_FG022, KN538826.1_FG023, KN538826.1_FG054, KN538826.1_FG056, KN538826.1_FG061, KN538826.1_FG065, KN538827.1_FG007, KN538827.1_FG020, KN538827.1_FG021,
KN538827.1_FG026, KN538828.1_FG002, KN538828.1_FG005, KN538828.1_FG031, KN538830.1_FG011, KN538831.1_FG001, KN538831.1_FG011, KN538831.1_FG015, KN538831.1_FG022, KN538831.1_FG056, KN538831.1_FG061, KN538833.1_FG004, KN538833.1_FG005, KN538833.1_FG043, KN538833.1_FG061, KN538834.1_FG003, KN538834.1_FG008, KN538834.1_FG010, KN538834.1_FG012, KN538834.1_FG053, KN538834.1_FG056, KN538835.1_FG021, KN538835.1_FG028, KN538835.1_FG029, KN538836.1_FG008,
KN538836.1_FG011, KN538837.1_FG001, KN538837.1_FG041, KN538838.1_FG009, KN538838.1_FG015, KN538838.1_FG017, KN538840.1_FG001, KN538840.1_FG012, KN538840.1_FG030, KN538840.1_FG031, KN538840.1_FG033, KN538841.1_FG012, KN538841.1_FG016, KN538841.1_FG021, KN538841.1_FG022, KN538842.1_FG005, KN538842.1_FG014, KN538842.1_FG022, KN538843.1_FG003, KN538843.1_FG007, KN538843.1_FG013, KN538844.1_FG020, KN538845.1_FG002, KN538845.1_FG015, KN538846.1_FG006,
KN538846.1_FG011, KN538846.1_FG029, KN538847.1_FG006, KN538847.1_FG011, KN538847.1_FG013, KN538847.1_FG016, KN538847.1_FG036, KN538848.1_FG009, KN538848.1_FG010, KN538848.1_FG013, KN538848.1_FG039, KN538849.1_FG003, KN538849.1_FG031, KN538850.1_FG011, KN538850.1_FG023, KN538850.1_FG025, KN538850.1_FG027, KN538851.1_FG001, KN538851.1_FG003, KN538851.1_FG008, KN538852.1_FG002, KN538852.1_FG011, KN538852.1_FG034, KN538852.1_FG038, KN538852.1_FG044,
KN538853.1_FG012, KN538853.1_FG026, KN538853.1_FG029, KN538853.1_FG039, KN538853.1_FG043, KN538854.1_FG025, KN538855.1_FG007, KN538855.1_FG013, KN538856.1_FG008, KN538856.1_FG011, KN538856.1_FG024, KN538856.1_FG038, KN538856.1_FG040, KN538856.1_FG042, KN538857.1_FG008, KN538857.1_FG022, KN538858.1_FG004, KN538858.1_FG005, KN538858.1_FG010, KN538858.1_FG024, KN538859.1_FG006, KN538859.1_FG007, KN538859.1_FG012, KN538859.1_FG040, KN538860.1_FG003,
KN538860.1_FG004, KN538860.1_FG008, KN538860.1_FG019, KN538861.1_FG006, KN538861.1_FG012, KN538862.1_FG008, KN538862.1_FG041, KN538863.1_FG002, KN538863.1_FG006, KN538863.1_FG007, KN538863.1_FG011, KN538863.1_FG023, KN538863.1_FG034, KN538864.1_FG005, KN538864.1_FG012, KN538864.1_FG033, KN538865.1_FG022, KN538866.1_FG008, KN538866.1_FG024, KN538866.1_FG032, KN538869.1_FG038, KN538870.1_FG008, KN538871.1_FG006, KN538871.1_FG027, KN538872.1_FG010,
KN538872.1_FG029, KN538872.1_FG034, KN538873.1_FG001, KN538873.1_FG003, KN538873.1_FG004, KN538873.1_FG011, KN538873.1_FG042, KN538873.1_FG052, KN538874.1_FG017, KN538875.1_FG007, KN538875.1_FG010, KN538875.1_FG037, KN538876.1_FG004, KN538876.1_FG005, KN538877.1_FG002, KN538877.1_FG005, KN538877.1_FG016, KN538879.1_FG004, KN538879.1_FG010, KN538881.1_FG011, KN538881.1_FG029, KN538881.1_FG044, KN538882.1_FG009, KN538883.1_FG025, KN538883.1_FG030,
KN538883.1_FG032, KN538884.1_FG014, KN538884.1_FG016, KN538884.1_FG021, KN538885.1_FG010, KN538885.1_FG019, KN538885.1_FG020, KN538885.1_FG045, KN538885.1_FG046, KN538885.1_FG054, KN538885.1_FG055, KN538886.1_FG001, KN538886.1_FG004, KN538886.1_FG011, KN538886.1_FG015, KN538886.1_FG022, KN538886.1_FG026, KN538886.1_FG054, KN538887.1_FG001, KN538887.1_FG007, KN538888.1_FG008, KN538889.1_FG045, KN538890.1_FG002, KN538891.1_FG012, KN538891.1_FG044,
KN538891.1_FG051, KN538891.1_FG053, KN538892.1_FG004, KN538892.1_FG005, KN538893.1_FG006, KN538893.1_FG036, KN538893.1_FG041, KN538893.1_FG042, KN538894.1_FG002, KN538894.1_FG006, KN538894.1_FG011, KN538894.1_FG012, KN538894.1_FG014, KN538894.1_FG015, KN538894.1_FG021, KN538894.1_FG060, KN538895.1_FG019, KN538895.1_FG030, KN538895.1_FG031, KN538895.1_FG034, KN538895.1_FG037, KN538896.1_FG007, KN538896.1_FG018, KN538896.1_FG019, KN538896.1_FG022,
KN538897.1_FG006, KN538897.1_FG010, KN538897.1_FG016, KN538897.1_FG025, KN538898.1_FG009, KN538898.1_FG010, KN538898.1_FG015, KN538898.1_FG019, KN538898.1_FG021, KN538898.1_FG022, KN538898.1_FG026, KN538899.1_FG014, KN538900.1_FG006, KN538901.1_FG007, KN538901.1_FG011, KN538901.1_FG014, KN538901.1_FG015, KN538901.1_FG018, KN538901.1_FG024, KN538901.1_FG027, KN538901.1_FG030, KN538902.1_FG006, KN538902.1_FG010, KN538902.1_FG018, KN538902.1_FG021,
KN538902.1_FG022, KN538902.1_FG023, KN538904.1_FG006, KN538904.1_FG014, KN538905.1_FG007, KN538905.1_FG008, KN538905.1_FG011, KN538905.1_FG017, KN538906.1_FG001, KN538907.1_FG002, KN538907.1_FG008, KN538908.1_FG001, KN538908.1_FG005, KN538908.1_FG011, KN538909.1_FG004, KN538909.1_FG017, KN538909.1_FG020, KN538909.1_FG022, KN538910.1_FG002, KN538911.1_FG005, KN538911.1_FG006, KN538911.1_FG011, KN538912.1_FG014, KN538912.1_FG020, KN538913.1_FG012,
KN538913.1_FG013, KN538914.1_FG001, KN538914.1_FG004, KN538914.1_FG014, KN538914.1_FG017, KN538915.1_FG003, KN538915.1_FG007, KN538915.1_FG011, KN538915.1_FG021, KN538916.1_FG003, KN538916.1_FG011, KN538917.1_FG001, KN538917.1_FG005, KN538917.1_FG007, KN538917.1_FG017, KN538918.1_FG007, KN538918.1_FG008, KN538918.1_FG010, KN538918.1_FG011, KN538918.1_FG012, KN538919.1_FG006, KN538919.1_FG013, KN538919.1_FG016, KN538919.1_FG026, KN538920.1_FG003,
KN538920.1_FG008, KN538920.1_FG012, KN538920.1_FG017, KN538920.1_FG019, KN538920.1_FG030, KN538921.1_FG003, KN538921.1_FG006, KN538921.1_FG013, KN538921.1_FG017, KN538921.1_FG018, KN538922.1_FG007, KN538922.1_FG015, KN538922.1_FG025, KN538923.1_FG011, KN538923.1_FG014, KN538924.1_FG014, KN538924.1_FG018, KN538924.1_FG019, KN538925.1_FG005, KN538925.1_FG009, KN538926.1_FG013, KN538926.1_FG018, KN538927.1_FG008, KN538927.1_FG014, KN538928.1_FG001

Regulon: KN538979.1_FG004 targets
